Murein Recycling in Altererythrobacter marensis KCTC 22370
Subsystem of EMBL GEMs Altererythrobacter marensis KCTC 22370, a genome-scale metabolic model of Altererythrobacter marensis KCTC 22370. It holds 25 reactions and 16 genes.
The model file names no subsystems; reactions are grouped by the subsystem or pathway that their identifiers have in BiGG, VMH, KEGG or MetaCyc, so a group may be only a fragment of its pathway.

1. L-alanyl-gamma-glutamate epimerase (ALAGLUE), EC 5.1.1.20
   L-alanine-D-glutamate <-> L-alanine-L-glutamate  (cytosol)
   Genes: WP_047805876.1

2. L-alanyl-gamma-L-glutamate peptidase (LALGP), EC 3.4.13.18
   L-alanine-L-glutamate + H2O -> L-Alanine + L-Glutamate  (cytosol)

3. Murein D,D-endopeptidase (murein4px4px4p) (periplasm) (MDDEP4pp)
   H2O + Three disacharide linked murein units (tetrapeptide crosslinked tetrapeptide (A2pm->D-ala) & tetrapeptide corsslinked tetrapeptide (A2pm->D-ala)) (middle of chain) -> Three disacharide linked murein units (tetrapeptide crosslinked tetrapeptide (A2pm->D-ala), one uncrosslinked tetrapaptide) (middle of chain)  (periplasm)

4. Murein lytic transglycosylase (murein4px4p4p) (periplasm) (MLTGY4pp)
   Three disacharide linked murein units (tetrapeptide crosslinked tetrapeptide (A2pm->D-ala), one uncrosslinked tetrapaptide) (middle of chain) -> N-Acetyl-D-glucosamine(anhydrous)N-Acetylmuramyl-tetrapeptide + Two disacharide linked murein units, tetrapeptide corsslinked tetrapeptide (A2pm->D-ala) (middle of chain)  (periplasm)
   Genes: WP_047806104.1 or WP_047806302.1 or WP_047806648.1 or WP_047807517.1

5. N-Acetyl-D-glucosamine(anhydrous)N-Acetylmuramyl-tetrapeptide amidase (periplasm) (AGM4PApp)
   N-Acetyl-D-glucosamine(anhydrous)N-Acetylmuramyl-tetrapeptide + H2O -> L-alanine-D-glutamate-meso-2,6-diaminoheptanedioate-D-alanine + N-Acetyl-D-glucosamine(anhydrous)N-Acetylmuramic acid  (periplasm)
   Genes: WP_047806408.1

6. Tetrapeptide (LalaDgluMdapDala) transport via ABC system (periplasm) (4PEPTabcpp)
   ATP [cytosol] + H2O [cytosol] + L-alanine-D-glutamate-meso-2,6-diaminoheptanedioate-D-alanine [periplasm] -> L-alanine-D-glutamate-meso-2,6-diaminoheptanedioate-D-alanine [cytosol] + ADP [cytosol] + H+ [cytosol] + Phosphate [cytosol]

7. Tetrapeptide L,D-carboxypeptidase (4PCP)
   L-alanine-D-glutamate-meso-2,6-diaminoheptanedioate-D-alanine + H2O -> L-alanine-D-glutamate-meso-2,6-diaminoheptanedioate + D-Alanine  (cytosol)

8. UDP-N-acetylmuramate:L-alanyl-gamma-D-glutamyl-meso-diaminopimelate ligase (UM3PL)
   L-alanine-D-glutamate-meso-2,6-diaminoheptanedioate + ATP + UDP-N-acetylmuramate -> ADP + H+ + Phosphate + UDP-N-acetylmuramoyl-L-alanyl-D-gamma-glutamyl-meso-2,6-diaminopimelate  (cytosol)

9. GlcNAc-anhMurNAc transport in via proton symport (periplasm) (AGMt2pp)
   N-Acetyl-D-glucosamine(anhydrous)N-Acetylmuramic acid [periplasm] + H+ [periplasm] -> N-Acetyl-D-glucosamine(anhydrous)N-Acetylmuramic acid [cytosol] + H+ [cytosol]
   Genes: WP_047806314.1

10. N-Acetyl-D-glucosamine(anhydrous)N-Acetylmuramyl beta -1,4-N-acetylglucosaminidase (AGMH)
   N-Acetyl-D-glucosamine(anhydrous)N-Acetylmuramic acid + H2O -> N-Acetyl-D-glucosamine + 1,6-anhydrous-N-Acetylmuramate  (cytosol)
   Genes: WP_047805644.1

11. N-acetylglucosamine kinase (ACGAMK), EC 2.7.1.59
   N-Acetyl-D-glucosamine + ATP -> N-Acetyl-D-glucosamine 6-phosphate + ADP + H+  (cytosol)

12. 1,6-anhydrous-N-Acetylmuramate kinase (ANHMK)
   1,6-anhydrous-N-Acetylmuramate + ATP + H2O -> N-acetylmuramate 6-phosphate + ADP + H+  (cytosol)

13. GlcNAc-anhMurNAc tetrapeptide transport in via proton symport (periplasm) (AGM4Pt2pp)
   N-Acetyl-D-glucosamine(anhydrous)N-Acetylmuramyl-tetrapeptide [periplasm] + H+ [periplasm] -> N-Acetyl-D-glucosamine(anhydrous)N-Acetylmuramyl-tetrapeptide [cytosol] + H+ [cytosol]
   Genes: WP_047806314.1

14. N-Acetyl-D-glucosamine(anhydrous)N-Acetylmuramyl-tetrapeptide amidase (AGM4PA)
   N-Acetyl-D-glucosamine(anhydrous)N-Acetylmuramyl-tetrapeptide + H2O -> L-alanine-D-glutamate-meso-2,6-diaminoheptanedioate-D-alanine + N-Acetyl-D-glucosamine(anhydrous)N-Acetylmuramic acid  (cytosol)
   Genes: WP_047805599.1

15. N-Acetyl-D-glucosamine(anhydrous)N-Acetylmuramyl-tetrapeptide beta -1,4-N-acetylglucosaminidase (AGM4PH)
   N-Acetyl-D-glucosamine(anhydrous)N-Acetylmuramyl-tetrapeptide + H2O -> N-Acetyl-D-glucosamine + 1,6-anhydrous-N-Acetylmuramyl-tetrapeptide  (cytosol)
   Genes: WP_047805644.1

16. Anhydrous-N-Acetylmuramyl-tetrapeptide amidase (AM4PA)
   1,6-anhydrous-N-Acetylmuramyl-tetrapeptide + H2O -> L-alanine-D-glutamate-meso-2,6-diaminoheptanedioate-D-alanine + 1,6-anhydrous-N-Acetylmuramate  (cytosol)
   Genes: WP_047805599.1

17. Murein D,D-endopeptidase (murein4px4p) (periplasm) (MDDEP1pp)
   H2O + Two disacharide linked murein units, tetrapeptide corsslinked tetrapeptide (A2pm->D-ala) (middle of chain) -> Two linked disacharide tetrapeptide murein units (uncrosslinked, middle of chain)  (periplasm)

18. Murein lytic transglycosylase (murein4p4p) (periplasm) (MLTGY1pp)
   Two linked disacharide tetrapeptide murein units (uncrosslinked, middle of chain) -> 2 N-Acetyl-D-glucosamine(anhydrous)N-Acetylmuramyl-tetrapeptide  (periplasm)
   Genes: WP_047806104.1 or WP_047806302.1 or WP_047806648.1 or WP_047807517.1

19. Murein L,D-endopeptidase (murein5px3p) (periplasm) (MLDEP2pp)
   H2O + Two disacharide linked murein units, pentapeptide corsslinked tripeptide (A2pm->A2pm) (middle of chain) -> Two linked disacharide pentapeptide and tripeptide murein units (uncrosslinked, middle of chain)  (periplasm)
   Genes: WP_047805576.1 or WP_047805622.1 or WP_047807190.1 or WP_047807801.1 or WP_047807933.1 or WP_053044073.1 or WP_082132999.1

20. Murein lytic transglycosylase (murein4p3p) (periplasm) (MLTGY2pp)
   Two linked disacharide tetrapeptide and tripeptide murein units (uncrosslinked, middle of chain) -> N-Acetyl-D-glucosamine(anhydrous)N-Acetylmuramyl-tripeptide + N-Acetyl-D-glucosamine(anhydrous)N-Acetylmuramyl-tetrapeptide  (periplasm)
   Genes: WP_047806104.1 or WP_047806302.1 or WP_047806648.1 or WP_047807517.1

21. GlcNAc-anhMurNAc tripeptide transport in via proton symport (periplasm) (AGM3Pt2pp)
   N-Acetyl-D-glucosamine(anhydrous)N-Acetylmuramyl-tripeptide [periplasm] + H+ [periplasm] -> N-Acetyl-D-glucosamine(anhydrous)N-Acetylmuramyl-tripeptide [cytosol] + H+ [cytosol]
   Genes: WP_047806314.1

22. N-Acetyl-D-glucosamine(anhydrous)N-Acetylmuramyl-tripeptide amidase (AGM3PA)
   N-Acetyl-D-glucosamine(anhydrous)N-Acetylmuramyl-tripeptide + H2O -> L-alanine-D-glutamate-meso-2,6-diaminoheptanedioate + N-Acetyl-D-glucosamine(anhydrous)N-Acetylmuramic acid  (cytosol)
   Genes: WP_047805599.1

23. N-Acetyl-D-glucosamine(anhydrous)N-Acetylmuramyl-tripeptide beta -1,4-N-acetylglucosaminidase (AGM3PH)
   N-Acetyl-D-glucosamine(anhydrous)N-Acetylmuramyl-tripeptide + H2O -> N-Acetyl-D-glucosamine + 1,6-anhydrous-N-Acetylmuramyl-tripeptide  (cytosol)
   Genes: WP_047805644.1

24. Anhydrous-N-Acetylmuramyl-tripeptide amidase (AM3PA)
   1,6-anhydrous-N-Acetylmuramyl-tripeptide + H2O -> L-alanine-D-glutamate-meso-2,6-diaminoheptanedioate + 1,6-anhydrous-N-Acetylmuramate  (cytosol)
   Genes: WP_047805599.1

25. Murein lytic transglycosylase (murein3p3p) (periplasm) (MLTGY3pp)
   Two linked disacharide tripeptide murein units (uncrosslinked, middle of chain) -> 2 N-Acetyl-D-glucosamine(anhydrous)N-Acetylmuramyl-tripeptide  (periplasm)
   Genes: WP_047806104.1 or WP_047806302.1 or WP_047806648.1 or WP_047807517.1

Genes: WP_047805599.1, WP_047805644.1, WP_047806314.1, WP_047806408.1, WP_047805876.1, WP_047805576.1, WP_047805622.1, WP_047807190.1, WP_047807801.1, WP_047807933.1, WP_053044073.1, WP_082132999.1, WP_047806104.1, WP_047806302.1, WP_047806648.1, WP_047807517.1